Organism: Citrus sinensis. PlantSEED functional roles with their genes and reactions; genes were assigned by protein similarity to curated Arabidopsis enzymes.

Ribulose bisphosphate carboxylase small chain (EC 4.1.1.39)
  genes: orange1.1g029245m
  O2 + D-Ribulose 1,5-bisphosphate => 2 H+ + 3-Phosphoglycerate + 2-Phosphoglycolate
  H2O + CO2 + D-Ribulose 1,5-bisphosphate <=> 2 H+ + 2 3-Phosphoglycerate
D-glycerate 3-kinase (EC 2.7.1.31), plant type
  genes: orange1.1g044604m
  ATP + Glycerate <=> ADP + H+ + 3-Phosphoglycerate
Glutamate-glyoxylate aminotransferase (EC 2.6.1.4)
  genes: orange1.1g041151m
  2-Oxoglutarate + Glycine <=> L-Glutamate + Glyoxalate
L-alanine:glyoxylate aminotransferase (EC 2.6.1.44)
  genes: orange1.1g041151m, orange1.1g011669m, orange1.1g011777m, orange1.1g015729m
  2-Oxoglutarate + Glycine <=> L-Glutamate + Glyoxalate
  L-Alanine + Glyoxalate <=> Pyruvate + Glycine
Glycolate oxidase (EC 1.1.3.15)
  genes: orange1.1g039466m, orange1.1g024846m, orange1.1g017492m, orange1.1g015722m
  O2 + Glycolate => H2O2 + Glyoxalate
Serine--glyoxylate aminotransferase (EC 2.6.1.45)
  genes: orange1.1g015729m
  Glyoxalate + L-Serine <=> Glycine + Hydroxypyruvate
NADH-dependent hydroxypyruvate reductase (EC 1.1.1.29)
  genes: orange1.1g015895m
  NAD + Glycerate <=> NADH + H+ + Hydroxypyruvate
5,10-methenyltetrahydrofolate to 5-formyltetrahydrofolate hydrolase
  genes: orange1.1g010058m, orange1.1g018231m, orange1.1g032233m, orange1.1g015658m, orange1.1g012104m, orange1.1g009680m
  H2O + 5-10-Methenyltetrahydrofolate <=> H+ + 5-Formyltetrahydrofolate
Phosphoglycolate phosphatase (EC 3.1.3.18)
  genes: orange1.1g022007m, orange1.1g016293m
  H2O + 2-Phosphoglycolate => Phosphate + Glycolate
Serine hydroxymethyltransferase (EC 2.1.2.1)
  genes: orange1.1g010058m, orange1.1g018231m, orange1.1g032233m, orange1.1g015658m, orange1.1g012104m, orange1.1g009680m
  H2O + Glycine + 5-10-Methylenetetrahydrofolate <=> L-Serine + Tetrahydrofolate
Aminomethyltransferase (glycine cleavage system T protein) (EC 2.1.2.10)
  genes: orange1.1g015308m
  NAD + Glycine + Tetrahydrofolate <=> NADH + CO2 + NH3 + 5-10-Methylenetetrahydrofolate
Dihydrolipoamide dehydrogenase of glycine cleavage system, L protein (EC 1.8.1.4)
  genes: orange1.1g010573m
  NAD + Glycine + Tetrahydrofolate <=> NADH + CO2 + NH3 + 5-10-Methylenetetrahydrofolate
Glycine cleavage system H protein
  genes: orange1.1g031294m, orange1.1g044104m
  NAD + Glycine + Tetrahydrofolate <=> NADH + CO2 + NH3 + 5-10-Methylenetetrahydrofolate
Glycine dehydrogenase [decarboxylating] (glycine cleavage system P protein) (EC 1.4.4.2)
  genes: orange1.1g001531m
  NAD + Glycine + Tetrahydrofolate <=> NADH + CO2 + NH3 + 5-10-Methylenetetrahydrofolate

PlantSEED subsystem: Photorespiration (oxidative C2 cycle).
Class: Central Carbon
MetaCyc pathways covered: photorespiration